A KEGG organism pathway
Organism: Riemerella anatipestifer ATCC 11845 = DSM 15868 (Prokaryotes > Bacteria > Bacteroidota > Riemerella)
Derived from the reference map by orthology, which does not show that the pathway is active here.

[Genes]
* Riean_1579: D-alanine--D-alanine ligase [K01921; EC 6.3.2.4]
* Riean_1160: alanine racemase [K01798; EC 5.1.1.1, 6.3.2.10]
* Riean_0092: UDP-N-acetylmuramoylalanyl-D-glutamyl-2,6-diamin opimelate/D-alanyl-D-alanylligase [K01929; EC 6.3.2.10]
* Riean_1044: phospho-N-acetylmuramoyl-pentapeptide-transferase [K01000; EC 2.7.8.13]
* Riean_1041: UDP-N-acetylglucosamine--N-acetylmuramyl-(pentapeptide) pyrophosphoryl-undecaprenol N-acetylglucosamine transferase [K02563; EC 2.4.1.227]

Name of this pathway: Vancomycin resistance - Riemerella anatipestifer ATCC 11845 = DSM 15868
KEGG pathway ran01502
Class: Human Diseases > Drug resistance: antimicrobial
